41447 (GEMsforTrophicLevels): Blood group biosynthesis
Organism: Seriola dumerili
31 reactions and 18 genes.

1. HMR_8264, EC 2.4.1.65
   GDP-L-fucose + type I A glycolipid → fucacgalfucgalacglcgalgluside heparan sulfate + GDP + H+  (Golgi apparatus)
   Genes: fut7 or LOC111223389 or ENSSDUG00000007104

2. HMR_8268, EC 2.4.1.65
   GDP-L-fucose + type I B glycolipid → fucgalfucgalacglcgalgluside heparan sulfate + GDP + H+  (Golgi apparatus)
   Genes: fut7 or LOC111223389 or ENSSDUG00000007104

3. 3-Galactosyl-N-Acetylglucosaminide 4-Alpha-L-Fucosyltransferase (HMR_8271), EC 2.4.1.65
   GDP-L-fucose + type I H glycolipid → GDP + glycolipid + H+  (Golgi apparatus)
   Genes: fut7 or LOC111223389 or ENSSDUG00000007104

4. HMR_8275, EC 2.4.1.206
   LacCer pool + UDP-N-acetylglucosamine → H+ + lc3Cer + UDP  (Golgi apparatus)
   Genes: b3gnt5 or b3gnt5a

5. HMR_8276, EC 2.4.1.-
   lc3Cer + UDP-galactose → H+ + lc4Cer + UDP  (Golgi apparatus)
   Genes: b3galt8 or LOC111216670

6. HMR_8318, EC 2.4.99.6
   CMP-N-acetylneuraminate + lc4Cer → acngalacglcgalgluside heparan sulfate + CMP + H+  (Golgi apparatus)
   Genes: st3gal3b or st3gal4 or LOC111231853

7. HMR_8319
   acngalacglcgalgluside heparan sulfate + GDP-L-fucose → GDP + H+ + IV3Neu5Ac,III4Fuc-Lc4Cer  (Golgi apparatus)
   Genes: fut7 or LOC111223389 or ENSSDUG00000007104

8. HMR_8277, EC 2.4.1.-
   lc3Cer + UDP-galactose → H+ + lactoneotetraosylceramide + UDP  (Golgi apparatus)
   Genes: b3gnt3 or ENSSDUG00000013815

9. HMR_8278, EC 2.4.1.-
   lactoneotetraosylceramide + UDP-N-acetylglucosamine → H+ + nLc5Cer + UDP  (Golgi apparatus)
   Genes: LOC111232960 or b3gnt2b

10. HMR_8279, EC 2.4.1.-
   nLc5Cer [Golgi apparatus] + UDP-galactose [Golgi apparatus] → H+ [Golgi apparatus] + nLc6Cer [cytosol] + UDP [Golgi apparatus]
   Genes: b3gnt3 or ENSSDUG00000013815

11. UDP-GlcNac:Betagal Beta-1, 3-N-Acetylglucosaminyltransferase 3, Golgi Apparatus (B3GNT312g)
   nLc5Cer + UDP-galactose → H+ + nLc6Cer + UDP  (Golgi apparatus)
   Genes: b3gnt3 or ENSSDUG00000013815
   Evidence: PMID 10072769

12. HMR_8305
   nLc6Cer + UDP-N-acetylglucosamine → H+ + nLc7Cer + UDP  (Golgi apparatus)
   Genes: LOC111232960 or b3gnt2b

13. HMR_8306, EC 2.4.1.-
   nLc7Cer + UDP-galactose → H+ + nLc8Cer + UDP  (Golgi apparatus)
   Genes: b3gnt3 or ENSSDUG00000013815

14. HMR_8307, EC 2.4.1.-
   GDP-L-fucose + nLc8Cer → fucgalacglc13galacglcgal14acglcgalgluside heparan sulfate + GDP + H+  (Golgi apparatus)
   Genes: ENSSDUG00000001739 or ENSSDUG00000001785 or fut9a

15. HMR_8308, EC 2.4.1.-
   fucgalacglc13galacglcgal14acglcgalgluside heparan sulfate + GDP-L-fucose → fucfucgalacglc13galacglcgal14acglcgalgluside heparan sulfate + GDP + H+  (Golgi apparatus)
   Genes: ENSSDUG00000001739 or ENSSDUG00000001785 or fut9a

16. HMR_8309, EC 2.4.1.-
   fucfucgalacglc13galacglcgal14acglcgalgluside heparan sulfate + GDP-L-fucose → fucfucfucgalacglc13galacglcgal14acglcgalgluside heparan sulfate + GDP + H+  (Golgi apparatus)
   Genes: ENSSDUG00000001739 or ENSSDUG00000001785 or fut9a

17. HMR_8332, EC 2.4.1.-
   GDP-L-fucose + nLc6Cer → GDP + H+ + V3Fuc-nLc6Cer  (Golgi apparatus)
   Genes: ENSSDUG00000001739 or ENSSDUG00000001785 or fut9a

18. HMR_8333, EC 2.4.1.-
   GDP-L-fucose + V3Fuc-nLc6Cer → fucfuc132galacglcgal14acglcgalgluside heparan sulfate + GDP + H+  (Golgi apparatus)
   Genes: ENSSDUG00000001739 or ENSSDUG00000001785 or fut9a

19. HMR_8334, EC 2.4.1.-
   GDP-L-fucose + nLc6Cer → GDP + H+ + III3Fuc-nLc6Cer  (Golgi apparatus)
   Genes: ENSSDUG00000001739 or ENSSDUG00000001785 or fut9a

20. HMR_8322, EC 2.4.1.-
   GDP-L-fucose + lactoneotetraosylceramide → GDP + H+ + lacto-N-fucopentaosyl-III-ceramide  (Golgi apparatus)
   Genes: ENSSDUG00000001739 or ENSSDUG00000001785 or fut9a

21. HMR_8285, EC 2.4.1.-
   acgalfuc12gal14acglcgalgluside heparan sulfate + UDP-galactose → galacgalfuc12gal14acglcgalgluside heparan sulfate + H+ + UDP  (Golgi apparatus)
   Genes: b3gnt3 or ENSSDUG00000013815

22. HMR 8287 (HMR_8287), EC 2.4.1.-
   GDP-L-fucose + type II H glycolipid → GDP + glycolipid + H+  (Golgi apparatus)
   Genes: ENSSDUG00000001739 or ENSSDUG00000001785 or fut9a

23. HMR_8293, EC 2.4.1.-
   acgalfucgalacglcgal14acglcgalgluside heparan sulfate + UDP-galactose → galacgalfucgalacglcgal14acglcgalgluside heparan sulfate + H+ + UDP  (Golgi apparatus)
   Genes: b3gnt3 or ENSSDUG00000013815

24. HMR_8317, EC 2.4.1.-
   G00077 [Golgi apparatus] + UDP-galactose [Golgi apparatus] → H+ [cytosol] + iso-nLc8Cer [cytosol] + UDP [Golgi apparatus]
   Genes: b3gnt3 or ENSSDUG00000013815

25. HMR_8326, EC 2.4.1.-
   GDP-L-fucose + sialyl-3-paragloboside → GDP + H+ + IV3NeuAc,III3Fuc-nLc4Cer  (Golgi apparatus)
   Genes: ENSSDUG00000001739 or ENSSDUG00000001785 or fut9a

26. HMR_8327, EC 2.4.99.-
   CMP-N-acetylneuraminate + sialyl-3-paragloboside → 3,8-LD1 + CMP + H+  (Golgi apparatus)
   Genes: st8sia5

27. HMR_8330, EC 2.4.1.-
   GDP-L-fucose + VI2Fuc-nLc6 → fucfucgalacglcgal14acglcgalgluside heparan sulfate + GDP + H+  (Golgi apparatus)
   Genes: ENSSDUG00000001739 or ENSSDUG00000001785 or fut9a

28. HMR_8331, EC 2.4.1.-
   fucfucgalacglcgal14acglcgalgluside heparan sulfate + GDP-L-fucose → fucfucfucgalacglcgal14acglcgalgluside heparan sulfate + GDP + H+  (Golgi apparatus)
   Genes: ENSSDUG00000001739 or ENSSDUG00000001785 or fut9a

29. UDP-GlcNac:Betagal Beta-1, 3-N-Acetylglucosaminyltransferase 3, Golgi Apparatus (B3GNT314g)
   G00077 + UDP-galactose → H+ + UDP + I-Antigen  (Golgi apparatus)
   Genes: b3gnt3 or ENSSDUG00000013815
   Evidence: PMID 10072769

30. Fucosyltransferase 3 (Galactoside 3 (4)-L-Fucosyltransferase, Lewis Blood Group Included) 1 (FUT34g), EC 2.4.1.65
   GDP-L-fucose + type I H glycolipid → GDP + H+ + Leb Glycolipid  (Golgi apparatus)
   Genes: fut7 or LOC111223389 or ENSSDUG00000007104
   Evidence: PMID 12424536, 12493760, 1977660

31. Alpha- (1, 3)-Fucosyltransferase (FUT93g), EC 2.4.1.152
   GDP-L-fucose + type II H glycolipid → GDP + H+ + Ley Glycolipid  (Golgi apparatus)
   Genes: ENSSDUG00000001739 or ENSSDUG00000001785 or fut9a
   Evidence: PMID 10386598

Genes: fut7, LOC111223389, ENSSDUG00000007104, b3gnt5, b3gnt5a, b3galt8, LOC111216670, b3gnt3, ENSSDUG00000013815, LOC111232960, b3gnt2b, ENSSDUG00000001739, ENSSDUG00000001785, fut9a, st3gal3b, st3gal4, LOC111231853, st8sia5